beta-Alanine metabolism - Solidesulfovibrio magneticus
KEGG pathway dma00410
Organism: Solidesulfovibrio magneticus (Prokaryotes > Bacteria > Thermodesulfobacteriota > Solidesulfovibrio)
Projected from a reference pathway through KEGG orthologs, so not all of it need apply to this organism.
Class: Metabolism > Metabolism of other amino acids

Reactions
* beta-Alanine <=> 3-Oxopropanoate. beta-Alanine + 2-Oxoglutarate <=> 3-Oxopropanoate + L-Glutamate (R00908, EC 2.6.1.19). Catalysed by 4-aminobutyrate aminotransferase / (S)-3-amino-2-methylpropionate transaminase / 5-aminovalerate transaminase: gabT (DMR_22640).
* beta-Alanine => Pantothenate. ATP + (R)-Pantoate + beta-Alanine <=> AMP + Diphosphate + Pantothenate (R02473, EC 6.3.2.1). Catalysed by pantoate--beta-alanine ligase: panC (DMR_42060).
